Organism: Cenchrus purpureus
Source: MapMan bin assignment (PLAZA 5.0)

Genes assigned to this bin (3):
- GWHGAORA016559
- GWHGAORA028826
- GWHGAORA057725

MapMan bin: DNA damage response > homologous recombination repair (HR) > BRCC DNA-damage response complex > component BRCC45
Identifier: 14.3.2.3
Parent bin: DNA damage response > homologous recombination repair (HR) > BRCC DNA-damage response complex
